16S rRNA modification in Chlorobium limicola

Genome GCF_000020465.1 (Chlorobiota); 10 of 16 orthologous groups present.

- RsmA, 16S rRNA A1518 and A1519 N6-dimethyltransferase RsmA/KsgA/DIM1 (COG0030; EC 2.1.1.182): CLIM_RS04385 (WP_012465831.1, 263 aa)
  adenosine(1518)/adenosine(1519) in 16S rRNA + 4 S-adenosyl-L-methionine = N(6)-dimethyladenosine(1518)/N(6)-dimethyladenosine(1519) in 16S rRNA + 4 S-adenosyl-L-homocysteine + 4 H(+)
- RsmB, 16S rRNA C967 or C1407 C5-methylase, RsmB/RsmF family (COG0144; EC 2.1.1.176): CLIM_RS09190 (WP_012466738.1, 451 aa)
  cytidine(967) in 16S rRNA + S-adenosyl-L-methionine = 5-methylcytidine(967) in 16S rRNA + S-adenosyl-L-homocysteine + H(+)
- RsmD, 16S rRNA G966 N2-methylase RsmD (COG0742; EC 2.1.1.171): CLIM_RS05920 (WP_012466130.1, 183 aa)
  guanosine(966) in 16S rRNA + S-adenosyl-L-methionine = N(2)-methylguanosine(966) in 16S rRNA + S-adenosyl-L-homocysteine + H(+)
- RsmE, 16S rRNA U1498 N3-methylase RsmE (COG1385; EC 2.1.1.193): CLIM_RS10965 (WP_012467074.1, 248 aa)
  uridine(1498) in 16S rRNA + S-adenosyl-L-methionine = N(3)-methyluridine(1498) in 16S rRNA + S-adenosyl-L-homocysteine + H(+)
- RsmG, 16S rRNA G527 N7-methylase RsmG (COG0357; EC 2.1.1.170): CLIM_RS11055 (WP_012467092.1, 220 aa)
  guanosine(527) in 16S rRNA + S-adenosyl-L-methionine = N(7)-methylguanosine(527) in 16S rRNA + S-adenosyl-L-homocysteine
- RmsH, 16S rRNA C1402 N4-methylase RsmH (COG0275; EC 2.1.1.199): CLIM_RS12585 (WP_012467392.1, 322 aa)
  cytidine(1402) in 16S rRNA + S-adenosyl-L-methionine = N(4)-methylcytidine(1402) in 16S rRNA + S-adenosyl-L-homocysteine + H(+)
- RsmI, 16S rRNA C1402 (ribose-2'-O) methylase RsmI (COG0313; EC 2.1.1.198): CLIM_RS03060 (WP_012465569.1, 250 aa)
  cytidine(1402) in 16S rRNA + S-adenosyl-L-methionine = 2'-O-methylcytidine(1402) in 16S rRNA + S-adenosyl-L-homocysteine + H(+)
- RimM, 16S rRNA maturation factor RimM (COG0806): CLIM_RS06980 (WP_012466334.1, 168 aa)
- RsuA, 16S rRNA U516 or 23S rRNA U2605 pseudouridylate synthase RsuA (COG1187; EC 5.4.99.19): CLIM_RS10050 (WP_012466898.1, 252 aa)
  uridine(516) in 16S rRNA = pseudouridine(516) in 16S rRNA
- YbeY, 16S rRNA maturation RNase YbeY (COG0319): CLIM_RS07950 (WP_012466502.1, 144 aa)
Not found in this genome: RsmC (COG2813), IMP4 (COG2136), Nop10 (COG2260), Tsr3 (COG2042), GAR1 (COG3277), RlmE (COG0293)
